MapMan bin: External stimuli response > symbiont > arbuscule branching > RAM1-dependent transcription factor (WRI5)
Species: Salvia bowleyana
Database: MapMan bin assignment (PLAZA 5.0)
Identifier: 26.10.2.2
Parent bin: External stimuli response > symbiont > arbuscule branching

Genes assigned to this bin (2):
- SalBow1G0608
- SalBow1G6574
